Organism: Zymomonas mobilis sub mobilis NCIMB 11163, genome GCF_000024245.1 (Alphaproteobacteria); 11 of 11 orthologous groups of one pathway present.

- MurA, UDP-N-acetylglucosamine enolpyruvyl transferase (COG0766; EC 2.5.1.7): ZA10_RS07700 (WP_011241471.1, 426 aa)
- MurB, UDP-N-acetylmuramate dehydrogenase (COG0812; 1.3.1.98): ZA10_RS02340 (WP_012817125.1, 310 aa)
- MurC, UDP-N-acetylmuramate-alanine ligase (COG0773; EC 6.3.2.8): ZA10_RS02345 (WP_012817126.1, 476 aa)
- MurD, UDP-N-acetylmuramoylalanine-D-glutamate ligase (COG0771; EC 6.3.2.9): ZA10_RS02360 (WP_012817128.1, 441 aa)
- MurE, UDP-N-acetylmuramyl tripeptide synthase (COG0769; EC 6.3.2.13): ZA10_RS02375 (WP_012817129.1, 486 aa)
- MurF, UDP-N-acetylmuramyl pentapeptide synthase (COG0770; EC 6.3.2.10): ZA10_RS02370 (WP_011240697.1, 463 aa)
- Rfe, UDP-N-acetylmuramyl pentapeptide phosphotransferase/UDP-N-acetylglucosamine-1-phosphate transferase (COG0472; EC 2.7.8.13): ZA10_RS02365 (WP_011240698.1, 356 aa)
- MurG, UDP-N-acetylglucosamine:LPS N-acetylglucosamine transferase (COG0707; EC 2.4.1.227): ZA10_RS02350 (WP_011240701.1, 387 aa)
- MurI, Glutamate racemase (COG0796; EC 5.1.1.3): ZA10_RS00685 (WP_012816915.1, 276 aa)
- DdlA, D-alanine-D-alanine ligase (COG1181; EC 6.3.2.4): ZA10_RS02335 (WP_011240704.1, 321 aa)
- Alr, Alanine racemase (COG0787; EC 5.1.1.1): ZA10_RS08325 (WP_011241350.1, 349 aa)

Pathway or system: Mureine biosynthesis.
